Clusters of the STRING functional association network
Organism: Oryza meridionalis
Each line gives the genes, then the name.

A0A0E0CVM7, A0A0E0CVU5, A0A0E0D4E3, A0A0E0D7H4, A0A0E0E4D0, A0A0E0F0C2, A0A0E0F9N8 -> Homeobox KN domain
A0A0E0CUF1, A0A0E0CUF4, A0A0E0D4E6, A0A0E0D608, A0A0E0DLI9, A0A0E0DSC3, A0A0E0F2S2 -> ELK domain, and Domain associated with HOX domains
A0A0E0CI88, A0A0E0CTD4, A0A0E0EGP6, A0A0E0ELM2, A0A0E0EST1 -> Associated with HOX, and Homeobox associated leucin zipper
A0A0E0CAA9, A0A0E0CKK9, A0A0E0E772, A0A0E0E7J8, C20ox2 -> Mixed, incl. Response to flooding, and Floral whorl morphogenesis
A0A0E0BWH0, A0A0E0C0Y5, A0A0E0EN03, A0A0E0EZR2, A0A0E0F177 -> Mixed, incl. Carpel morphogenesis, and Leaf formation
A0A0E0CWF9, A0A0E0D094, A0A0E0D6Q2, A0A0E0EGC4, A0A0E0EMD8, A0A0E0F6J0 -> Mixed, incl. Homeobox-leucine zipper protein, class I, plant, and E3 ubiquitin-protein ligase RING1-like
A0A0E0DQ84, A0A0E0EP76, A0A0E0EQZ0, A0A0E0ETN2, A0A0E0FEQ2 -> Mixed, incl. Domain associated with HOX domains, and Neprosin activation peptide
A0A0E0BZI3, A0A0E0C0L6, A0A0E0C7U9, A0A0E0CCK3, A0A0E0CE04, A0A0E0CIY4, A0A0E0CLD3, A0A0E0CQN9, A0A0E0CTB3, A0A0E0CV28, A0A0E0CXI4, A0A0E0D0R6, A0A0E0D2X7, A0A0E0D5X5, A0A0E0D6B2, A0A0E0D746, A0A0E0DBA1, A0A0E0DDM4, A0A0E0DFC6, A0A0E0DFL7, A0A0E0DJ43, A0A0E0DJ90, A0A0E0DLT4, A0A0E0DMA1, A0A0E0DNE6, A0A0E0DTW1, A0A0E0DWY2, A0A0E0DZR6, A0A0E0E0J9, A0A0E0E459, A0A0E0E7D0, A0A0E0E8S6, A0A0E0EAZ3, A0A0E0EDA9, A0A0E0EIF8, A0A0E0EJV7, A0A0E0EK88, A0A0E0EPQ1, A0A0E0ERB7, A0A0E0ERT4, A0A0E0ERU2, A0A0E0ERU3, A0A0E0ERV2, A0A0E0ERV7, A0A0E0ETH3, A0A0E0EW20, A0A0E0F276, A0A0E0F3Z2, A0A0E0F501, A0A0E0F503, A0A0E0F5D5, A0A0E0F6C7, A0A0E0F6I1, A0A0E0FBU0, A0A0E0FBU1, A0A0E0FEG8, A0A0E0FEH4 -> Metabolism of amine-derived hormones, and Lysine methyltransferase
A0A0E0C0L6, A0A0E0C7U9, A0A0E0CE04, A0A0E0CIY4, A0A0E0CQN9, A0A0E0CTB3, A0A0E0CV28, A0A0E0CXI4, A0A0E0D2X7, A0A0E0D5X5, A0A0E0D6B2, A0A0E0D746, A0A0E0DBA1, A0A0E0DFC6, A0A0E0DFL7, A0A0E0DJ43, A0A0E0DLT4, A0A0E0DTW1, A0A0E0DWY2, A0A0E0DZR6, A0A0E0E0J9, A0A0E0E459, A0A0E0E7D0, A0A0E0E8S6, A0A0E0EAZ3, A0A0E0EDA9, A0A0E0EIF8, A0A0E0EJV7, A0A0E0EK88, A0A0E0EPQ1, A0A0E0ERB7, A0A0E0ERT4, A0A0E0ERU2, A0A0E0ERU3, A0A0E0ERV2, A0A0E0ERV7, A0A0E0ETH3, A0A0E0EW20, A0A0E0F276, A0A0E0F3Z2, A0A0E0F501, A0A0E0F503, A0A0E0F5D5, A0A0E0F6I1, A0A0E0FBU0, A0A0E0FBU1, A0A0E0FEG8, A0A0E0FEH4 -> Metabolism of amine-derived hormones, and Lysine methyltransferase
A0A0E0C7U9, A0A0E0CE04, A0A0E0CIY4, A0A0E0CQN9, A0A0E0CTB3, A0A0E0CV28, A0A0E0CXI4, A0A0E0D2X7, A0A0E0D5X5, A0A0E0D6B2, A0A0E0D746, A0A0E0DBA1, A0A0E0DFL7, A0A0E0DJ43, A0A0E0DLT4, A0A0E0DWY2, A0A0E0DZR6, A0A0E0E0J9, A0A0E0E459, A0A0E0E7D0, A0A0E0E8S6, A0A0E0EAZ3, A0A0E0EDA9, A0A0E0EIF8, A0A0E0EJV7, A0A0E0EK88, A0A0E0EPQ1, A0A0E0ERB7, A0A0E0ERU2, A0A0E0ERV2, A0A0E0ERV7, A0A0E0ETH3, A0A0E0EW20, A0A0E0F276, A0A0E0F3Z2, A0A0E0F501, A0A0E0F503, A0A0E0F5D5, A0A0E0F6I1, A0A0E0FBU0, A0A0E0FBU1, A0A0E0FEG8, A0A0E0FEH4 -> Metabolism of amine-derived hormones, and Lysine methyltransferase
A0A0E0C7U9, A0A0E0CIY4, A0A0E0CXI4, A0A0E0D5X5, A0A0E0D746, A0A0E0DBA1, A0A0E0DWY2, A0A0E0DZR6, A0A0E0EAZ3, A0A0E0EJV7, A0A0E0EK88, A0A0E0ERU2, A0A0E0ERV2, A0A0E0ERV7, A0A0E0EW20, A0A0E0F3Z2, A0A0E0F501, A0A0E0F503, A0A0E0F6I1, A0A0E0FBU0, A0A0E0FBU1, A0A0E0FEG8, A0A0E0FEH4 -> Metabolism of amine-derived hormones
A0A0E0C7U9, A0A0E0D5X5, A0A0E0D746, A0A0E0DBA1, A0A0E0DWY2, A0A0E0DZR6, A0A0E0EAZ3, A0A0E0EJV7, A0A0E0EW20, A0A0E0F3Z2, A0A0E0F501, A0A0E0F503, A0A0E0F6I1, A0A0E0FBU0, A0A0E0FBU1, A0A0E0FEG8, A0A0E0FEH4 -> O-methyltransferase domain
A0A0E0C7U9, A0A0E0D5X5, A0A0E0D746, A0A0E0DBA1, A0A0E0EW20, A0A0E0F3Z2, A0A0E0F6I1, A0A0E0FBU0, A0A0E0FBU1, A0A0E0FEG8 -> O-methyltransferase domain, and Nucleoside triphosphate pyrophosphatase Maf-like protein
A0A0E0C7U9, A0A0E0D746, A0A0E0EW20, A0A0E0F3Z2, A0A0E0FEG8 -> O-methyltransferase domain
A0A0E0DWY2, A0A0E0EAZ3, A0A0E0EJV7, A0A0E0F501, A0A0E0F503, A0A0E0FEH4 -> Dimerisation domain
A0A0E0CIY4, A0A0E0CXI4, A0A0E0EK88, A0A0E0ERU2, A0A0E0ERV2 -> Mixed, incl. Maf-like protein, and Starch binding domain
A0A0E0CE04, A0A0E0CQN9, A0A0E0CV28, A0A0E0D2X7, A0A0E0D6B2, A0A0E0DFL7, A0A0E0DJ43, A0A0E0DLT4, A0A0E0E459, A0A0E0E7D0, A0A0E0E8S6, A0A0E0EDA9, A0A0E0EPQ1, A0A0E0ERB7, A0A0E0ETH3, A0A0E0F276 -> Lysine methyltransferase, and Synthesis of UDP-N-acetyl-glucosamine
A0A0E0CV28, A0A0E0D2X7, A0A0E0D6B2, A0A0E0E459, A0A0E0ERB7 -> Lysine methyltransferase
A0A0E0CQN9, A0A0E0E8S6, A0A0E0EPQ1, A0A0E0ETH3, A0A0E0F276 -> Synthesis of UDP-N-acetyl-glucosamine
A0A0E0BW25, A0A0E0D1Z2, A0A0E0D433, A0A0E0D4B2, A0A0E0DA36, A0A0E0DLR1, A0A0E0DN24, A0A0E0DNR3, A0A0E0DQ19, A0A0E0DQ54, A0A0E0DYD5, A0A0E0E6D5, A0A0E0E8I6, A0A0E0EJA4, A0A0E0EKG0, A0A0E0EL01, A0A0E0EVE4 -> Mixed, incl. Adenylate cyclase-modulating G protein-coupled receptor signaling pathway, and Centrosome
A0A0E0CCK3, A0A0E0D0R6, A0A0E0DJ90, A0A0E0DMA1, A0A0E0F6C7 -> Heparan-alpha-glucosaminide N-acetyltransferase, catalytic domain, and Alpha-N-acetylglucosaminidase
A0A0E0D1Z2, A0A0E0DA36, A0A0E0DLR1, A0A0E0DNR3, A0A0E0DQ19, A0A0E0DQ54, A0A0E0DYD5, A0A0E0E6D5, A0A0E0EJA4, A0A0E0EL01, A0A0E0EVE4 -> Mixed, incl. Adenylate cyclase-modulating G protein-coupled receptor signaling pathway, and Centrosome
A0A0E0BYD5, A0A0E0BYD7, A0A0E0BZ81, A0A0E0C3W4, A0A0E0C5I9, A0A0E0C5J9, A0A0E0C6Z6, A0A0E0C7F5, A0A0E0C7I5, A0A0E0C7R7, A0A0E0C9J1, A0A0E0C9J6, A0A0E0C9J7, A0A0E0C9J8, A0A0E0CGQ5, A0A0E0CPB1, A0A0E0CQX4, A0A0E0CS13, A0A0E0D041, A0A0E0D462, A0A0E0D642, A0A0E0D6F0, A0A0E0D6G9, A0A0E0D6J0, A0A0E0D6M8, A0A0E0D6P5, A0A0E0D716, A0A0E0D730, A0A0E0D891, A0A0E0DCK7, A0A0E0DGH0, A0A0E0DHT9, A0A0E0DHZ6, A0A0E0DLJ3, A0A0E0DMW6, A0A0E0DP77, A0A0E0DPX1, A0A0E0DT29, A0A0E0DT30, A0A0E0DX89, A0A0E0E2B0, A0A0E0E4F3, A0A0E0E919, A0A0E0EAX5, A0A0E0EG84, A0A0E0EJF2, A0A0E0EP99, A0A0E0EQW4, A0A0E0ES91, A0A0E0ES92, A0A0E0F110, A0A0E0F1W9, A0A0E0F1X5, A0A0E0F1X8, A0A0E0F1X9, A0A0E0F8Y4 -> DNA binding domain
A0A0E0BYD5, A0A0E0BYD7, A0A0E0BZ81, A0A0E0C3W4, A0A0E0C5I9, A0A0E0C7F5, A0A0E0C7I5, A0A0E0C9J6, A0A0E0C9J8, A0A0E0CGQ5, A0A0E0D462, A0A0E0D6F0, A0A0E0D6J0, A0A0E0D6M8, A0A0E0D716, A0A0E0D730, A0A0E0D891, A0A0E0DCK7, A0A0E0DHZ6, A0A0E0DLJ3, A0A0E0DMW6, A0A0E0DP77, A0A0E0DPX1, A0A0E0DT29, A0A0E0DT30, A0A0E0DX89, A0A0E0E2B0, A0A0E0EAX5, A0A0E0EG84, A0A0E0EJF2, A0A0E0EP99, A0A0E0EQW4, A0A0E0ES91, A0A0E0ES92, A0A0E0F110, A0A0E0F1W9, A0A0E0F1X5, A0A0E0F1X8, A0A0E0F1X9, A0A0E0F8Y4 -> DNA binding domain
A0A0E0BYD5, A0A0E0BYD7, A0A0E0BZ81, A0A0E0C3W4, A0A0E0C5I9, A0A0E0C7F5, A0A0E0C7I5, A0A0E0C9J6, A0A0E0C9J8, A0A0E0CGQ5, A0A0E0D462, A0A0E0D6F0, A0A0E0D6J0, A0A0E0D6M8, A0A0E0DHZ6, A0A0E0DLJ3, A0A0E0DMW6, A0A0E0DPX1, A0A0E0DT29, A0A0E0DX89, A0A0E0E2B0, A0A0E0EAX5, A0A0E0EG84, A0A0E0EJF2, A0A0E0EP99, A0A0E0EQW4, A0A0E0ES91, A0A0E0ES92, A0A0E0F1W9, A0A0E0F1X5, A0A0E0F1X8, A0A0E0F1X9, A0A0E0F8Y4 -> WRKY transcription factor, plant
A0A0E0BYD5, A0A0E0BZ81, A0A0E0C5I9, A0A0E0C7I5, A0A0E0C9J8, A0A0E0CGQ5, A0A0E0D6F0, A0A0E0D6J0, A0A0E0DHZ6, A0A0E0DPX1, A0A0E0DX89, A0A0E0EAX5, A0A0E0EG84, A0A0E0EP99, A0A0E0EQW4, A0A0E0ES91, A0A0E0ES92, A0A0E0F1W9 -> WRKY transcription factor, plant
A0A0E0BZ81, A0A0E0C5I9, A0A0E0C9J8, A0A0E0CGQ5, A0A0E0D6J0, A0A0E0DPX1, A0A0E0DX89, A0A0E0EAX5, A0A0E0EG84, A0A0E0EP99, A0A0E0EQW4, A0A0E0ES91, A0A0E0ES92 -> Response to chitin, and WRKY transcription factor, plant
A0A0E0C5I9, A0A0E0DPX1, A0A0E0DX89, A0A0E0EG84, A0A0E0EQW4, A0A0E0ES91, A0A0E0ES92 -> Response to chitin, and WRKY transcription factor, plant
A0A0E0D1Z2, A0A0E0DNR3, A0A0E0DQ19, A0A0E0DQ54, A0A0E0DYD5 -> Plant G-protein, alpha subunit, and Tyrosine biosynthetic process
A0A0E0BYD5, A0A0E0C7I5, A0A0E0D6F0, A0A0E0DHZ6, A0A0E0F1W9 -> Zn-cluster domain, and WRKY transcription factor, plant
A0A0E0C3W4, A0A0E0C7F5, A0A0E0C9J6, A0A0E0D462, A0A0E0D6M8, A0A0E0DLJ3, A0A0E0DT29, A0A0E0E2B0, A0A0E0EJF2, A0A0E0F1X8, A0A0E0F1X9 -> WRKY transcription factor, plant
A0A0E0D462, A0A0E0D6M8, A0A0E0DT29, A0A0E0E2B0, A0A0E0EJF2, A0A0E0F1X9 -> Zn-cluster domain, and WRKY transcription factor, plant
A0A0E0D716, A0A0E0D891, A0A0E0DCK7, A0A0E0DP77, A0A0E0DT30, A0A0E0F110 -> Mixed, incl. Zn-cluster domain, and Expansin
A0A0E0C7R7, A0A0E0C9J7, A0A0E0CPB1, A0A0E0CQX4, A0A0E0CS13, A0A0E0D041, A0A0E0D642, A0A0E0D6G9, A0A0E0D6P5, A0A0E0DGH0, A0A0E0DHT9, A0A0E0E4F3, A0A0E0E919 -> Mixed, incl. Domain in transcription factors and synapse-associated proteins, and G-box-binding factor-like
A0A0E0CQX4, A0A0E0D041, A0A0E0D6G9, A0A0E0D6P5, A0A0E0DHT9, A0A0E0E919 -> Mixed, incl. G-box-binding factor-like, and Zn-cluster domain
A0A0E0C7R7, A0A0E0C9J7, A0A0E0CS13, A0A0E0D642, A0A0E0DGH0 -> Domain in transcription factors and synapse-associated proteins, and Protein of unknown function DUF1644
A0A0E0C869, A0A0E0CMS2, A0A0E0CQ69, A0A0E0DT20, A0A0E0DV52 -> Domain in transcription factors and synapse-associated proteins, and WRKY transcription factor, plant
A0A0E0CPV6, A0A0E0CUB8, A0A0E0CWQ9, A0A0E0D2U2, A0A0E0E4A8, A0A0E0E6D9, A0A0E0EJU2, A0A0E0F0D7, A0A0E0F457, A0A0E0FCH3, A0A0E0FE41 -> Viral genome replication, and Chloroquine-resistance transporter-like
A0A0E0CPV6, A0A0E0E4A8, A0A0E0E6D9, A0A0E0F0D7, A0A0E0F457 -> THH1/TOM1/TOM3 domain, and Alfin1-like, PHD finger
A0A0E0C1G2, A0A0E0EXE3, A0A0E0EXI6, A0A0E0F5V8, A0A0E0F9W5 -> Phospholipase A1-II, and No apical meristem (NAM) protein
